# Acylcarnitine 10-Methyldodecanoylcarnitine (SMP0123613, PW125069)

Organism: Homo sapiens
Category: Metabolic

## Summary
10-Methyldodecanoylcarnitine is an acylcarnitine. The general role of acylcarnitines is to transport acyl-groups, organic acids and fatty acids, from the cytoplasm into the mitochondria so that they can be broken down to produce energy. As part of this process, 10-methyldodecanoic acid is first transported into the cell via the long-chain fatty acid transport protein 1 (FATP1). Once inside the cell it undergoes a reaction to form an acyl-CoA derivative called 10-methyldodecanoyl-CoA. This reaction is facilitated by the long-chain fatty-acid CoA ligase 1 protein, which adds a CoA moiety to appropriate acyl groups. Many acyl-CoA groups will then further react with other zwitterionic compounds such as carnitine (to form acylcarnitines) and amino acids (to form acyl amides). The carnitine needed to form acylcarnitines inside the cell is transported into the cell by the organic cation/carnitine transporter 2. In forming an acylcarnitine derivative, 10-methyldodecanoyl-CoA reacts with L-carnitine to form 10-methyldodecanoylcarnitine. This reaction is catalyzed by carnitine O-palmitoyltransferase. This enzyme resides in the mitochondrial outer membrane. While this reaction takes place, the 10-methyldodecanoylcarnitine is moved into the mitochondrial intermembrane space. Following the reaction, the newly synthesized acylcarnitine is transported into the mitochondrial matrix by a mitochondrial carnitine/acylcarnitine carrier protein found in the mitochondrial inner membrane. Once in the matrix, 10-methyldodecanoylcarnitine can react with the carnitine O-palmitoyltransferase 2 enzyme found in the mitochondrial inner membrane to once again form 10-methyldodecanoyl-CoA and L-carnitine. 10-Methyldodecanoyl-CoA then enters into the mitochondrial beta-oxidation pathway to form aceytl-CoA. Acetyl-CoA can go on to enter the TCA cycle, or it can react with L-carnitine to form L-acetylcarnitine in a reaction catalyzed by Carnitine O-acetyltransferase. This reaction can occur in both directions, and L-acetylcarnitine and CoA can react to form acetyl-CoA and L-carnitine in certain circumstances. Finally, acetyl-CoA in the cytosol can be catalyzed by acetyl-CoA carboxylase 1 to form malonyl-CoA, which inhibits the action of carnitine O-palmitoyltransferase 1, thereby preventing 10-methyldodecanoylcarnitine from forming and thereby preventing it from being transported into the mitochondria.

## Reactions among these elements
1. Malonyl-CoA => Acetyl-CoA + Carbon dioxide; catalyst: Malonyl-CoA decarboxylase, mitochondrial (MLYCD)
2. Acetyl-CoA + L-Carnitine <=> L-Acetylcarnitine + Coenzyme A; catalyst: Carnitine O-acetyltransferase (CRAT)
3. L-Acetylcarnitine + L-Carnitine => Acetyl-CoA + Coenzyme A; catalyst: Carnitine O-acetyltransferase (CRAT)
4. Acetyl-CoA => Malonyl-CoA; catalyst: Acetyl-CoA carboxylase 1 (ACACA)

## Proteins
Carnitine O-palmitoyltransferase 1, liver isoform (CPT1A, P50416); Long-chain fatty acid transport protein 1 (SLC27A1, Q6PCB7); Mitochondrial carnitine/acylcarnitine carrier protein (SLC25A20, O43772); Long-chain-fatty-acid--CoA ligase 1 (ACSL1, P33121); Acetyl-CoA carboxylase 1 (ACACA, Q13085); Malonyl-CoA decarboxylase, mitochondrial (MLYCD, O95822); Carnitine O-palmitoyltransferase 2, mitochondrial (CPT2, P23786); Carnitine O-acetyltransferase (CRAT, P43155); Transporter

## Genes in the diagram
SLC22A5

## Compounds and other labels in the diagram
Acetyl-CoA; Adenosine monophosphate; Adenosine triphosphate; Biotin; Carbon dioxide; Coenzyme A; Fatty Acids; L-Acetylcarnitine; L-Carnitine; Magnesium; Malonyl-CoA; Manganese; Pyrophosphate

## References
PMID 1607358, PMID 8584017, PMID 14702039, PMID 12189492, PMID 7892212